Viral life cycle - HIV-1 - Pluralibacter gergoviae
KEGG pathway pge03250
Organism: Pluralibacter gergoviae (Prokaryotes > Bacteria > Enterobacteria > Pluralibacter)
Genes are placed on KEGG's reference pathway by orthology. The organism may not use every step.
Class: Genetic Information Processing > Information processing in viruses

[Genes]
- LG71_02825: peptidylprolyl isomerase [K03767; EC 5.2.1.8]
